Organism: Kribbella kalugense. Proteins placed by automatic annotation (unreviewed entries).

Sub-pathway: carbamoyl phosphate from L-arginine
Step 1 of 2: arginine deiminase (EC 3.5.3.6). Genes: arcA (EV650_4926, A0A4R7ZLG3)
  L-arginine + H2O = L-citrulline + NH4(+) [RHEA:19597]

Pathway: L-arginine degradation via ADI pathway (amino-acid degradation) in Kribbella kalugense.
